Transport, Inner Membrane in Chloracidobacterium thermophilum B
Subsystem of EMBL GEMs Chloracidobacterium thermophilum B, a genome-scale metabolic model of Chloracidobacterium thermophilum B. It holds 59 reactions and 9 genes.
The model file names no subsystems; reactions are grouped by the subsystem or pathway that their identifiers have in BiGG, VMH, KEGG or MetaCyc, so a group may be only a fragment of its pathway.

1. 1,2 diacylglycerol transport via flipping (periplasm to cytoplasm, n-C18:1) (12DGR181tipp)
   1,2-Diacyl-sn-glycerol (dioctadec-11-enoyl, n-C18:1) [periplasm] => 1,2-Diacyl-sn-glycerol (dioctadec-11-enoyl, n-C18:1) [cytosol]

2. 3OXOADPt LPAREN pp RPAREN (3OXOADPt_pp)
   H+ [periplasm] + 3-Oxoadipate [periplasm] <=> H+ [cytosol] + 3-Oxoadipate [cytosol]

3. 4 hydroxyphenylacetate transport in via proton symport periplasm (4HOXPACt2pp)
   H+ [periplasm] + 4-Hydroxyphenylacetate [periplasm] => H+ [cytosol] + 4-Hydroxyphenylacetate [cytosol]
   Genes: WP_014101200.1

4. Arsenite transporter via sodium antiport (periplasm) (ASO3t4pp)
   Arsenite [cytosol] + Sodium [periplasm] => Sodium [cytosol] + Arsenite [periplasm]
   Genes: WP_014101201.1

5. L-aspartate transport in via proton symport (periplasm) (ASPt2pp)
   L-Aspartate [periplasm] + H+ [periplasm] => L-Aspartate [cytosol] + H+ [cytosol]
   Genes: WP_014100765.1

6. L-Cysteinylglycine (Cys-Gly) transport via ABC system (periplasm) (CGLYabcpp)
   ATP [cytosol] + H2O [cytosol] + Cys-Gly [periplasm] => ADP [cytosol] + Cys-Gly [cytosol] + H+ [cytosol] + Phosphate [cytosol]

7. CO2 transporter via diffusion (periplasm) (CO2tpp)
   CO2 [periplasm] <=> CO2 [cytosol]
   Genes: none (spontaneous)

8. Ethanol reversible transport via diffusion (periplasm) (ETOHtrpp)
   Ethanol [periplasm] <=> Ethanol [cytosol]
   Genes: none (spontaneous)

9. Sn-glycerol-3-phosphoethanolamine transport via ABC system (periplasm) (G3PEabcpp)
   ATP [cytosol] + H2O [cytosol] + Sn-Glycero-3-phosphoethanolamine [periplasm] => ADP [cytosol] + Sn-Glycero-3-phosphoethanolamine [cytosol] + H+ [cytosol] + Phosphate [cytosol]

10. Sn-glycerol-3-phosphoglycerol transport via ABC system (periplasm) (G3PGabcpp)
   ATP [cytosol] + H2O [cytosol] + Glycerophosphoglycerol [periplasm] => ADP [cytosol] + Glycerophosphoglycerol [cytosol] + H+ [cytosol] + Phosphate [cytosol]

11. D-galactose transport in via proton symport (periplasm) (GALt2pp)
   D-Galactose [periplasm] + H+ [periplasm] => D-Galactose [cytosol] + H+ [cytosol]

12. D-galacturonate transport via proton symport, reversible (periplasm) (GALURt2rpp)
   D-Galacturonate [periplasm] + H+ [periplasm] <=> D-Galacturonate [cytosol] + H+ [cytosol]
   Genes: WP_014099541.1

13. D-glucuronate transport via proton symport, reversible (periplasm) (GLCURt2rpp)
   D-Glucuronate [periplasm] + H+ [periplasm] <=> D-Glucuronate [cytosol] + H+ [cytosol]
   Genes: WP_014099541.1

14. L-glutamate transport via proton symport, reversible (periplasm) (GLUt2rpp)
   L-Glutamate [periplasm] + H+ [periplasm] <=> L-Glutamate [cytosol] + H+ [cytosol]
   Genes: WP_014100765.1

15. Glycerol-3-phosphate : phosphate antiporter (periplasm) (GLYC3Pt6pp)
   Phosphate [cytosol] + Glycerol 3-phosphate [periplasm] => Glycerol 3-phosphate [cytosol] + Phosphate [periplasm]

16. Glycerol transport via channel (periplasm) (GLYCtpp)
   Glycerol [cytosol] <=> Glycerol [periplasm]
   Genes: none (spontaneous)

17. H2O transport via diffusion (periplasm) (H2Otpp)
   H2O [periplasm] <=> H2O [cytosol]
   Genes: none (spontaneous)

18. Hexanoate transport via proton symport, reversible (periplasm) (HEXt2rpp)
   H+ [periplasm] + Hexanoate (n-C6:0) [periplasm] <=> H+ [cytosol] + Hexanoate (n-C6:0) [cytosol]

19. Na+/myo-inositol symporter (periplasm) (INOSTt4pp)
   Myo-Inositol [periplasm] + Sodium [periplasm] => Myo-Inositol [cytosol] + Sodium [cytosol]
   Genes: WP_014100851.1

20. KDO(2)-lipid IV A transport via ABC system (periplasm) (K2L4Aabcpp)
   ATP [cytosol] + H2O [cytosol] + KDO(2)-lipid IV(A) [cytosol] => ADP [cytosol] + H+ [cytosol] + Phosphate [cytosol] + KDO(2)-lipid IV(A) [periplasm]
   Genes: WP_014099909.1 or WP_014100136.1

21. Methanol reversible transport via diffusion (periplasm) (MEOHtrpp)
   Methanol [periplasm] <=> Methanol [cytosol]
   Genes: none (spontaneous)

22. Oxalate:Formate antiporter (periplasm) (OXFOt4pp)
   Formate [cytosol] + Oxalate [periplasm] <=> Oxalate [cytosol] + Formate [periplasm]

23. Phosphatidate transport via ABC system (n-C12:0, periplasm) (PA120abcpp)
   ATP [cytosol] + H2O [cytosol] + 1,2-didodecanoyl-sn-glycerol 3-phosphate [cytosol] => ADP [cytosol] + H+ [cytosol] + Phosphate [cytosol] + 1,2-didodecanoyl-sn-glycerol 3-phosphate [periplasm]
   Genes: WP_014099909.1 or WP_014100136.1

24. Phosphatidate transport via ABC system (n-C14:0, periplasm) (PA140abcpp)
   ATP [cytosol] + H2O [cytosol] + 1,2-ditetradecanoyl-sn-glycerol 3-phosphate [cytosol] => ADP [cytosol] + H+ [cytosol] + Phosphate [cytosol] + 1,2-ditetradecanoyl-sn-glycerol 3-phosphate [periplasm]
   Genes: WP_014099909.1 or WP_014100136.1

25. Phosphatidate transport via ABC system (n-C14:1, periplasm) (PA141abcpp)
   ATP [cytosol] + H2O [cytosol] + 1,2-ditetradec-7-enoyl-sn-glycerol 3-phosphate [cytosol] => ADP [cytosol] + H+ [cytosol] + Phosphate [cytosol] + 1,2-ditetradec-7-enoyl-sn-glycerol 3-phosphate [periplasm]
   Genes: WP_014099909.1 or WP_014100136.1

26. Phosphatidate transport via ABC system (n-C16:0, periplasm) (PA160abcpp)
   ATP [cytosol] + H2O [cytosol] + 1,2-dihexadecanoyl-sn-glycerol 3-phosphate [cytosol] => ADP [cytosol] + H+ [cytosol] + Phosphate [cytosol] + 1,2-dihexadecanoyl-sn-glycerol 3-phosphate [periplasm]
   Genes: WP_014099909.1 or WP_014100136.1

27. Phosphatidate transport via ABC system (n-C16:1, periplasm) (PA161abcpp)
   ATP [cytosol] + H2O [cytosol] + 1,2-dihexadec-9-enoyl-sn-glycerol 3-phosphate [cytosol] => ADP [cytosol] + H+ [cytosol] + Phosphate [cytosol] + 1,2-dihexadec-9-enoyl-sn-glycerol 3-phosphate [periplasm]
   Genes: WP_014099909.1 or WP_014100136.1

28. Phosphatidate transport via ABC system (n-C18:0, periplasm) (PA180abcpp)
   ATP [cytosol] + H2O [cytosol] + 1,2-dioctadecanoyl-sn-glycerol 3-phosphate [cytosol] => ADP [cytosol] + H+ [cytosol] + Phosphate [cytosol] + 1,2-dioctadecanoyl-sn-glycerol 3-phosphate [periplasm]
   Genes: WP_014099909.1 or WP_014100136.1

29. Phosphatidate transport via ABC system (n-C18:1, periplasm) (PA181abcpp)
   ATP [cytosol] + H2O [cytosol] + 1,2-dioctadec-11-enoyl-sn-glycerol 3-phosphate [cytosol] => ADP [cytosol] + H+ [cytosol] + Phosphate [cytosol] + 1,2-dioctadec-11-enoyl-sn-glycerol 3-phosphate [periplasm]
   Genes: WP_014099909.1 or WP_014100136.1

30. Phosphatidylethanolamine transport via ABC system (n-C12:0, periplasm) (PE120abcpp)
   ATP [cytosol] + H2O [cytosol] + Phosphatidylethanolamine (didodecanoyl, n-C12:0) [cytosol] => ADP [cytosol] + H+ [cytosol] + Phosphate [cytosol] + Phosphatidylethanolamine (didodecanoyl, n-C12:0) [periplasm]
   Genes: WP_014099909.1 or WP_014100136.1

31. Phosphatidylethanolamine transport via ABC system (n-C14:0, periplasm) (PE140abcpp)
   ATP [cytosol] + H2O [cytosol] + Phosphatidylethanolamine (ditetradecanoyl, n-C14:0) [cytosol] => ADP [cytosol] + H+ [cytosol] + Phosphate [cytosol] + Phosphatidylethanolamine (ditetradecanoyl, n-C14:0) [periplasm]
   Genes: WP_014099909.1 or WP_014100136.1

32. Phosphatidylethanolamine transport via ABC system (n-C14:1, periplasm) (PE141abcpp)
   ATP [cytosol] + H2O [cytosol] + Phosphatidylethanolamine (ditetradec-7-enoyl, n-C14:1) [cytosol] => ADP [cytosol] + H+ [cytosol] + Phosphate [cytosol] + Phosphatidylethanolamine (ditetradec-7-enoyl, n-C14:1) [periplasm]
   Genes: WP_014099909.1 or WP_014100136.1

33. Phosphatidylethanolamine transport via ABC system (n-C16:0, periplasm) (PE160abcpp)
   ATP [cytosol] + H2O [cytosol] + Phosphatidylethanolamine (dihexadecanoyl, n-C16:0) [cytosol] => ADP [cytosol] + H+ [cytosol] + Phosphate [cytosol] + Phosphatidylethanolamine (dihexadecanoyl, n-C16:0) [periplasm]
   Genes: WP_014099909.1 or WP_014100136.1

34. Phosphatidylethanolamine transport via ABC system (n-C16:1, periplasm) (PE161abcpp)
   ATP [cytosol] + H2O [cytosol] + Phosphatidylethanolamine (dihexadec-9enoyl, n-C16:1) [cytosol] => ADP [cytosol] + H+ [cytosol] + Phosphate [cytosol] + Phosphatidylethanolamine (dihexadec-9enoyl, n-C16:1) [periplasm]
   Genes: WP_014099909.1 or WP_014100136.1

35. Phosphatidylethanolamine transport via ABC system (n-C18:0, periplasm) (PE180abcpp)
   ATP [cytosol] + H2O [cytosol] + Phosphatidylethanolamine (dioctadecanoyl, n-C18:0) [cytosol] => ADP [cytosol] + H+ [cytosol] + Phosphate [cytosol] + Phosphatidylethanolamine (dioctadecanoyl, n-C18:0) [periplasm]
   Genes: WP_014099909.1 or WP_014100136.1

36. Phosphatidylethanolamine transport via ABC system (n-C18:1, periplasm) (PE181abcpp)
   ATP [cytosol] + H2O [cytosol] + Phosphatidylethanolamine (dioctadec-11-enoyl, n-C18:1) [cytosol] => ADP [cytosol] + H+ [cytosol] + Phosphate [cytosol] + Phosphatidylethanolamine (dioctadec-11-enoyl, n-C18:1) [periplasm]
   Genes: WP_014099909.1 or WP_014100136.1

37. Phosphatidylglycerol transport via ABC system (n-C12:0, periplasm) (PG120abcpp)
   ATP [cytosol] + H2O [cytosol] + Phosphatidylglycerol (didodecanoyl, n-C12:0) [cytosol] => ADP [cytosol] + H+ [cytosol] + Phosphate [cytosol] + Phosphatidylglycerol (didodecanoyl, n-C12:0) [periplasm]
   Genes: WP_014099909.1 or WP_014100136.1

38. Phosphatidylglycerol transport via ABC system (n-C14:0, periplasm) (PG140abcpp)
   ATP [cytosol] + H2O [cytosol] + Phosphatidylglycerol (ditetradecanoyl, n-C14:0) [cytosol] => ADP [cytosol] + H+ [cytosol] + Phosphate [cytosol] + Phosphatidylglycerol (ditetradecanoyl, n-C14:0) [periplasm]
   Genes: WP_014099909.1 or WP_014100136.1

39. Phosphatidylglycerol transport via ABC system (n-C14:1, periplasm) (PG141abcpp)
   ATP [cytosol] + H2O [cytosol] + Phosphatidylglycerol (ditetradec-7-enoyl, n-C14:1) [cytosol] => ADP [cytosol] + H+ [cytosol] + Phosphate [cytosol] + Phosphatidylglycerol (ditetradec-7-enoyl, n-C14:1) [periplasm]
   Genes: WP_014099909.1 or WP_014100136.1

40. Phosphatidylglycerol transport via ABC system (n-C16:0, periplasm) (PG160abcpp)
   ATP [cytosol] + H2O [cytosol] + Phosphatidylglycerol (dihexadecanoyl, n-C16:0) [cytosol] => ADP [cytosol] + H+ [cytosol] + Phosphate [cytosol] + Phosphatidylglycerol (dihexadecanoyl, n-C16:0) [periplasm]
   Genes: WP_014099909.1 or WP_014100136.1

41. Phosphatidylglycerol transport via ABC system (n-C16:1, periplasm) (PG161abcpp)
   ATP [cytosol] + H2O [cytosol] + Phosphatidylglycerol (dihexadec-9-enoyl, n-C16:1) [cytosol] => ADP [cytosol] + H+ [cytosol] + Phosphate [cytosol] + Phosphatidylglycerol (dihexadec-9-enoyl, n-C16:1) [periplasm]
   Genes: WP_014099909.1 or WP_014100136.1

42. Phosphatidylglycerol transport via ABC system (n-C18:0, periplasm) (PG180abcpp)
   ATP [cytosol] + H2O [cytosol] + Phosphatidylglycerol (dioctadecanoyl, n-C18:0) [cytosol] => ADP [cytosol] + H+ [cytosol] + Phosphate [cytosol] + Phosphatidylglycerol (dioctadecanoyl, n-C18:0) [periplasm]
   Genes: WP_014099909.1 or WP_014100136.1

43. Phosphatidylglycerol transport via ABC system (n-C18:1, periplasm) (PG181abcpp)
   ATP [cytosol] + H2O [cytosol] + Phosphatidylglycerol (dioctadec-11-enoyl, n-C18:1) [cytosol] => ADP [cytosol] + H+ [cytosol] + Phosphate [cytosol] + Phosphatidylglycerol (dioctadec-11-enoyl, n-C18:1) [periplasm]
   Genes: WP_014099909.1 or WP_014100136.1

44. Phosphatidylglycerophosphate transport via ABC system (n-C12:0, periplasm) (PGP120abcpp)
   ATP [cytosol] + H2O [cytosol] + Phosphatidylglycerophosphate (didodecanoyl, n-C12:0) [cytosol] => ADP [cytosol] + H+ [cytosol] + Phosphate [cytosol] + Phosphatidylglycerophosphate (didodecanoyl, n-C12:0) [periplasm]
   Genes: WP_014099909.1 or WP_014100136.1

45. Phosphatidylglycerophosphate transport via ABC system (n-C14:0, periplasm) (PGP140abcpp)
   ATP [cytosol] + H2O [cytosol] + Phosphatidylglycerophosphate (ditetradecanoyl, n-C14:0) [cytosol] => ADP [cytosol] + H+ [cytosol] + Phosphate [cytosol] + Phosphatidylglycerophosphate (ditetradecanoyl, n-C14:0) [periplasm]
   Genes: WP_014099909.1 or WP_014100136.1

46. Phosphatidylglycerophosphate transport via ABC system (n-C14:1, periplasm) (PGP141abcpp)
   ATP [cytosol] + H2O [cytosol] + Phosphatidylglycerophosphate (ditetradec-7-enoyl, n-C14:1) [cytosol] => ADP [cytosol] + H+ [cytosol] + Phosphate [cytosol] + Phosphatidylglycerophosphate (ditetradec-7-enoyl, n-C14:1) [periplasm]
   Genes: WP_014099909.1 or WP_014100136.1

47. Phosphatidylglycerophosphate transport via ABC system (n-C16:0, periplasm) (PGP160abcpp)
   ATP [cytosol] + H2O [cytosol] + Phosphatidylglycerophosphate (dihexadecanoyl, n-C16:0) [cytosol] => ADP [cytosol] + H+ [cytosol] + Phosphate [cytosol] + Phosphatidylglycerophosphate (dihexadecanoyl, n-C16:0) [periplasm]
   Genes: WP_014099909.1 or WP_014100136.1

48. Phosphatidylglycerophosphate transport via ABC system (n-C16:1, periplasm) (PGP161abcpp)
   ATP [cytosol] + H2O [cytosol] + Phosphatidylglycerophosphate (dihexadec-9-enoyl, n-C16:1) [cytosol] => ADP [cytosol] + H+ [cytosol] + Phosphate [cytosol] + Phosphatidylglycerophosphate (dihexadec-9-enoyl, n-C16:1) [periplasm]
   Genes: WP_014099909.1 or WP_014100136.1

49. Phosphatidylglycerophosphate transport via ABC system (n-C18:0, periplasm) (PGP180abcpp)
   ATP [cytosol] + H2O [cytosol] + Phosphatidylglycerophosphate (dioctadecanoyl, n-C18:0) [cytosol] => ADP [cytosol] + H+ [cytosol] + Phosphate [cytosol] + Phosphatidylglycerophosphate (dioctadecanoyl, n-C18:0) [periplasm]
   Genes: WP_014099909.1 or WP_014100136.1

50. Phosphatidylglycerophosphate transport via ABC system (n-C18:1, periplasm) (PGP181abcpp)
   ATP [cytosol] + H2O [cytosol] + Phosphatidylglycerophosphate (dioctadec-11-enoyl, n-C18:1) [cytosol] => ADP [cytosol] + H+ [cytosol] + Phosphate [cytosol] + Phosphatidylglycerophosphate (dioctadec-11-enoyl, n-C18:1) [periplasm]
   Genes: WP_014099909.1 or WP_014100136.1

51. Inorganic diphosphatase (one proton translocation) (periplasm) (PPA_1pp), EC 3.6.1.1
   H2O [cytosol] + Diphosphate [cytosol] => 2 Phosphate [cytosol] + H+ [periplasm]
   Genes: WP_014100589.1

52. Na+/Propionate symporter (periplasm) (PPAt4pp)
   Sodium [periplasm] + Propionate (n-C3:0) [periplasm] => Sodium [cytosol] + Propionate (n-C3:0) [cytosol]

53. Na+/Proline-L symporter (periplasm) (PROt4pp)
   Sodium [periplasm] + L-Proline [periplasm] => Sodium [cytosol] + L-Proline [cytosol]
   Genes: WP_014100851.1

54. Salmochelin S4 transport via ABC system periplasm (SALCHS4abcpp)
   ATP [cytosol] + H2O [cytosol] + Salmochelin-S4 [cytosol] => ADP [cytosol] + H+ [cytosol] + Phosphate [cytosol] + Salmochelin-S4 [periplasm]
   Genes: WP_014099855.1

55. D Tartrate facilitated transport periplasm (TARTRDtpp)
   D-tartrate [periplasm] <=> D-tartrate [cytosol]

56. Taurine transport via ABC system (periplasm) (TAURabcpp), EC 3.6.3.36
   ATP [cytosol] + H2O [cytosol] + Taurine [periplasm] => ADP [cytosol] + H+ [cytosol] + Phosphate [cytosol] + Taurine [cytosol]

57. UHBZ1t LPAREN pp RPAREN (UHBZ1t_pp)
   H+ [periplasm] + 4-Hydroxybenzoate [periplasm] <=> 4-Hydroxybenzoate [cytosol] + H+ [cytosol]

58. Arsenate reversible transport via symport (periplasm) (ASO4rt2rpp)
   H+ [periplasm] + Arsenate [periplasm] <=> Arsenate [cytosol] + H+ [cytosol]

59. Arsenate transporter via sodium antiport (periplasm) (ASO4t4pp)
   Arsenate [cytosol] + Sodium [periplasm] => Sodium [cytosol] + Arsenate [periplasm]
   Genes: WP_014101201.1

Genes: WP_014101200.1, WP_014101201.1, WP_014100765.1, WP_014099541.1, WP_014100851.1, WP_014099909.1, WP_014100136.1, WP_014100589.1, WP_014099855.1